Acetoin degradation in Ureibacillus acetophenoni

Class: Ketone degradation. Proteins placed by automatic annotation (unreviewed entries).

Other members. Genes: SAMN05877842_102541 (A0A285U3U0)
